Organism: Georgenia satyanarayanai. Proteins placed by automatic annotation (unreviewed entries).

Other members. Genes: efp (SAMN05216184_101585, A0A2Y9A3Z3)

Pathway: polypeptide chain elongation (protein biosynthesis) in Georgenia satyanarayanai.
